Polypeptide chain elongation in Slackia piriformis YIT 12062

Class: Protein biosynthesis. Proteins placed by automatic annotation (unreviewed entries).

Other members. Genes: efp (HMPREF9451_01179, K0YW28)
